# Vesicle trafficking > post-Golgi trafficking > target membrane fusion > membrane fusion complexes > R-type SNARE longin components

Organism: Oryza brachyantha
Source: MapMan bin assignment (PLAZA 5.0)

Vesicle trafficking > post-Golgi trafficking > target membrane fusion > membrane fusion complexes > R-type SNARE longin components > VAMP7-group component (7):
OB08G30330, LOC102716857, OB07G16530, LOC102705455, OB06G14530, LOC102719184, LOC102707133

Vesicle trafficking > post-Golgi trafficking > target membrane fusion > membrane fusion complexes > R-type SNARE longin components > YKT6-group component (1):
LOC102714516

Vesicle trafficking > post-Golgi trafficking > target membrane fusion > membrane fusion complexes > R-type SNARE longin components > SEC22-group component (1):
LOC102705237

Identifier: 22.3.5.1.5
Parent bin: Vesicle trafficking > post-Golgi trafficking > target membrane fusion > membrane fusion complexes
Child terms with annotated genes: Vesicle trafficking > post-Golgi trafficking > target membrane fusion > membrane fusion complexes > R-type SNARE longin components > VAMP7-group component (7); Vesicle trafficking > post-Golgi trafficking > target membrane fusion > membrane fusion complexes > R-type SNARE longin components > YKT6-group component (1); Vesicle trafficking > post-Golgi trafficking > target membrane fusion > membrane fusion complexes > R-type SNARE longin components > SEC22-group component (1)
